A KEGG organism pathway
Organism: Kwoniella newhampshirensis (Eukaryotes > Fungi > Basidiomycetes > Tremellomycetes)
The steps and any description are KEGG's general ones. This genome's genes are matched to them by orthology.

[Reaction sequence 1]
1) alpha-D-Glucose => alpha-D-Glucose 6-phosphate. ATP + alpha-D-Glucose <=> ADP + alpha-D-Glucose 6-phosphate (R01786, EC 2.7.1.1). Catalysed by hexokinase: IAR55_000322 (92177582), IAR55_002085 (92179344).
2) alpha-D-Glucose 6-phosphate <=> D-Fructose 6-phosphate (R13199, EC 5.3.1.9). Catalysed by glucose-6-phosphate isomerase: IAR55_000234 (92177494).
3) D-Fructose 6-phosphate => D-Fructose 1,6-bisphosphate. ATP + D-Fructose 6-phosphate <=> ADP + D-Fructose 1,6-bisphosphate (R00756, EC 2.7.1.11). Catalysed by 6-phosphofructokinase 1: IAR55_005301 (92182559).
4) D-Fructose 1,6-bisphosphate <=> Glycerone phosphate + D-Glyceraldehyde 3-phosphate (R01068, EC 4.1.2.13). Catalysed by fructose-bisphosphate aldolase, class II: IAR55_000594 (92177854), IAR55_004467 (92181725).
5) Glycerone phosphate <=> D-Glyceraldehyde 3-phosphate. D-Glyceraldehyde 3-phosphate <=> Glycerone phosphate (R01015, EC 5.3.1.1). Catalysed by triosephosphate isomerase (TIM): IAR55_003655 (92180913).
6) D-Glyceraldehyde 3-phosphate <=> 3-Phospho-D-glyceroyl phosphate. D-Glyceraldehyde 3-phosphate + Orthophosphate + NAD+ <=> 3-Phospho-D-glyceroyl phosphate + NADH + H+ (R01061, EC 1.2.1.12). Catalysed by glyceraldehyde 3-phosphate dehydrogenase (phosphorylating): IAR55_001363 (92178622), IAR55_007071 (92184329).
7) 3-Phospho-D-glyceroyl phosphate <=> 3-Phospho-D-glycerate. ATP + 3-Phospho-D-glycerate <=> ADP + 3-Phospho-D-glyceroyl phosphate (R01512, EC 2.7.2.3). Catalysed by phosphoglycerate kinase: IAR55_003403 (92180661).
8) 3-Phospho-D-glycerate <=> 2-Phospho-D-glycerate. 2-Phospho-D-glycerate <=> 3-Phospho-D-glycerate (R01518, EC 5.4.2.12). Catalysed by 2,3-bisphosphoglycerate-independent phosphoglycerate mutase: IAR55_006261 (92183519).
9) 2-Phospho-D-glycerate <=> Phosphoenolpyruvate. 2-Phospho-D-glycerate <=> Phosphoenolpyruvate + H2O (R00658, EC 4.2.1.11). Catalysed by enolase 1/2/3: IAR55_000731 (92177991).
10) Phosphoenolpyruvate => Pyruvate. ATP + Pyruvate <=> ADP + Phosphoenolpyruvate (R00200, EC 2.7.1.40). Catalysed by pyruvate kinase: IAR55_004531 (92181789).

[Reaction sequence 2]
1) Oxaloacetate => Phosphoenolpyruvate. ATP + Oxaloacetate <=> ADP + Phosphoenolpyruvate + CO2 (R00341, EC 4.1.1.49). Catalysed by phosphoenolpyruvate carboxykinase (ATP): IAR55_003894 (92181152).
2) Phosphoenolpyruvate <=> 2-Phospho-D-glycerate. Reaction R00658 (IAR55_000731), as in step 9 of reaction sequence 1.
3) 2-Phospho-D-glycerate <=> 3-Phospho-D-glycerate. Reaction R01518 (IAR55_006261), as in step 8 of reaction sequence 1.
4) 3-Phospho-D-glycerate <=> 3-Phospho-D-glyceroyl phosphate. Reaction R01512 (IAR55_003403), as in step 7 of reaction sequence 1.
5) 3-Phospho-D-glyceroyl phosphate <=> D-Glyceraldehyde 3-phosphate. Reaction R01061 (IAR55_001363, IAR55_007071), as in step 6 of reaction sequence 1.
6) D-Glyceraldehyde 3-phosphate <=> Glycerone phosphate. Reaction R01015 (IAR55_003655), as in step 5 of reaction sequence 1.
7) Glycerone phosphate + D-Glyceraldehyde 3-phosphate <=> D-Fructose 1,6-bisphosphate. Reaction R01068 (IAR55_000594, IAR55_004467), as in step 4 of reaction sequence 1.
8) D-Fructose 1,6-bisphosphate => D-Fructose 6-phosphate. D-Fructose 1,6-bisphosphate + H2O <=> D-Fructose 6-phosphate + Orthophosphate (R00762, EC 3.1.3.11). Catalysed by fructose-1,6-bisphosphatase I: IAR55_001469 (92178728).

[Reaction sequence 3]
1) Pyruvate + Thiamin diphosphate => 2-(alpha-Hydroxyethyl)thiamine diphosphate. Pyruvate + Thiamin diphosphate <=> 2-(alpha-Hydroxyethyl)thiamine diphosphate + CO2 (R00014, EC 1.2.4.1, 4.1.1.1). Catalysed by pyruvate dehydrogenase E1 component subunit alpha: IAR55_005625 (92182883); pyruvate dehydrogenase E1 component subunit beta: IAR55_005147 (92182405); pyruvate decarboxylase: IAR55_005278 (92182536).
2) 2-(alpha-Hydroxyethyl)thiamine diphosphate + Enzyme N6-(lipoyl)lysine <=> [Dihydrolipoyllysine-residue acetyltransferase] S-acetyldihydrolipoyllysine + Thiamin diphosphate (R03270, EC 1.2.4.1). Catalysed by pyruvate dehydrogenase E1 component subunit alpha: IAR55_005625; pyruvate dehydrogenase E1 component subunit beta: IAR55_005147.
3) [Dihydrolipoyllysine-residue acetyltransferase] S-acetyldihydrolipoyllysine <=> Acetyl-CoA + Enzyme N6-(dihydrolipoyl)lysine. Acetyl-CoA + Enzyme N6-(dihydrolipoyl)lysine <=> CoA + [Dihydrolipoyllysine-residue acetyltransferase] S-acetyldihydrolipoyllysine (R02569, EC 2.3.1.12). Catalysed by pyruvate dehydrogenase E2 component (dihydrolipoyllysine-residue acetyltransferase): IAR55_002619 (92179877).
* Alternative to steps 1-3: Pyruvate => Acetyl-CoA. Pyruvate + CoA + NAD+ <=> Acetyl-CoA + CO2 + NADH + H+ (R00209, EC 1.2.1.104). Catalysed by pyruvate dehydrogenase E1 component subunit alpha: IAR55_005625; pyruvate dehydrogenase E1 component subunit beta: IAR55_005147; dihydrolipoyl dehydrogenase: IAR55_005832 (92183090); pyruvate dehydrogenase E2 component (dihydrolipoyllysine-residue acetyltransferase): IAR55_002619.
4) Enzyme N6-(dihydrolipoyl)lysine <=> Enzyme N6-(lipoyl)lysine. Enzyme N6-(dihydrolipoyl)lysine + NAD+ <=> Enzyme N6-(lipoyl)lysine + NADH + H+ (R07618, EC 1.8.1.4). Catalysed by dihydrolipoyl dehydrogenase: IAR55_005832.

[Further reactions]
* alpha-D-Glucose <=> beta-D-Glucose (R01602, EC 5.1.3.3). Catalysed by aldose 1-epimerase: IAR55_001350 (92178609).
* beta-D-Glucose => beta-D-Glucose 6-phosphate. ATP + beta-D-Glucose <=> ADP + beta-D-Glucose 6-phosphate (R01600, EC 2.7.1.1). Catalysed by hexokinase: IAR55_000322, IAR55_002085.
* alpha-D-Glucose 6-phosphate <=> beta-D-Glucose 6-phosphate (R02739, EC 5.1.3.15, 5.3.1.9). Catalysed by glucose-6-phosphate 1-epimerase: IAR55_006226 (92183484); glucose-6-phosphate isomerase: IAR55_000234.
* alpha-D-Glucose 6-phosphate <=> beta-D-Fructose 6-phosphate (R02740, EC 5.3.1.9). Catalysed by glucose-6-phosphate isomerase: IAR55_000234.
* Acetate => Acetyl-CoA. ATP + Acetate + CoA <=> AMP + Diphosphate + Acetyl-CoA (R00235, EC 6.2.1.1). Catalysed by acetyl-CoA synthetase: IAR55_004302 (92181560).
* 2-(alpha-Hydroxyethyl)thiamine diphosphate => Acetaldehyde. Acetaldehyde + Thiamin diphosphate <=> 2-(alpha-Hydroxyethyl)thiamine diphosphate (R00755, EC 4.1.1.1). Catalysed by pyruvate decarboxylase: IAR55_005278.
* Acetaldehyde <=> Acetate. Acetaldehyde + NAD+ + H2O <=> Acetate + NADH + H+ (R00710, EC 1.2.1.3). Catalysed by aldehyde dehydrogenase (NAD+): IAR55_002622 (92179880), IAR55_004645 (92181903), IAR55_007147 (92184405); aldehyde dehydrogenase family 7 member A1: IAR55_004299 (92181557).
* Ethanol <=> Acetaldehyde. Ethanol + NADP+ <=> Acetaldehyde + NADPH + H+ (R00746, EC 1.1.1.2). Catalysed by alcohol dehydrogenase (NADP+): IAR55_000268 (92177528), IAR55_000863 (92178122), IAR55_002977 (92180235), IAR55_003710 (92180968), IAR55_005212 (92182470).
* Ethanol <=> Acetaldehyde. Ethanol + NAD+ <=> Acetaldehyde + NADH + H+ (R00754, EC 1.1.1.1). Catalysed by S-(hydroxymethyl)glutathione dehydrogenase / alcohol dehydrogenase: IAR55_000040 (92177300); alcohol dehydrogenase, propanol-preferring: IAR55_001341 (92178600), IAR55_003295 (92180553).
* D-Glucose 1-phosphate <=> alpha-D-Glucose 6-phosphate (R00959, EC 5.4.2.2). Catalysed by phosphoglucomutase: IAR55_003110 (92180368).

The pathway described above: Glycolysis / Gluconeogenesis - Kwoniella newhampshirensis
KEGG pathway kne00010
Class: Metabolism > Carbohydrate metabolism

[Modules complete in this genome]
* Glycolysis, core module involving three-carbon compounds (M00002)
* Gluconeogenesis, oxaloacetate => fructose-6P (M00003)
* Glycolysis (Embden-Meyerhof pathway), glucose => pyruvate (M00001)
* Pyruvate oxidation, pyruvate => acetyl-CoA (M00307)
